Enterobacterial common antigen biosynthesis in Candidatus Erwinia dacicola

Class: Bacterial outer membrane biogenesis. Proteins placed by automatic annotation (unreviewed entries).

Member: dTDP-4-amino-4,6-dideoxygalactose transaminase (EC 2.6.1.59). Genes: wecE (ACZ87_00427, A0A1E7Z1P0)
  dTDP-4-amino-4,6-dideoxy-alpha-D-galactose + 2-oxoglutarate = dTDP-4-dehydro-6-deoxy-alpha-D-glucose + L-glutamate [RHEA:10368]
Member: UDP-N-acetylglucosamine 2-epimerase (non-hydrolyzing) (EC 5.1.3.14). Genes: wecB (ACZ87_00424, A0A1E7Z1Q4)
  UDP-N-acetyl-alpha-D-glucosamine = UDP-N-acetyl-alpha-D-mannosamine [RHEA:17213]
Member: UDP-N-acetyl-D-mannosamine dehydrogenase (EC 1.1.1.336). Genes: wecC (ACZ87_00425, A0A1E7Z1S6)
  UDP-N-acetyl-alpha-D-mannosamine + 2 NAD(+) + H2O = UDP-N-acetyl-alpha-D-mannosaminouronate + 2 NADH + 3 H(+) [RHEA:25780]
Member: UDP-N-acetylglucosamine--undecaprenyl-phosphate N-acetylglucosaminephosphotransferase (EC 2.7.8.33). Genes: wecA (ACZ87_00422, A0A328TTH8)
  di-trans,octa-cis-undecaprenyl phosphate + UDP-N-acetyl-alpha-D-glucosamine = N-acetyl-alpha-D-glucosaminyl-di-trans,octa-cis-undecaprenyl diphosphate + UMP [RHEA:28090]
Member: lipopolysaccharide N-acetylmannosaminouronosyltransferase (EC 2.4.1.180). Genes: wecG (ACZ87_03075, A0A1E7YW51)
  UDP-N-acetyl-alpha-D-mannosaminouronate + N-acetyl-alpha-D-glucosaminyl-di-trans,octa-cis-undecaprenyl diphosphate = beta-D-ManNAcA-(1->4)-alpha-D-GlcNAc-di-trans,octa-cis-undecaprenyl diphosphate + UDP + H(+) [RHEA:28366]
Member: TDP-N-acetylfucosamine:lipid II N-acetylfucosaminyltransferase (EC 2.4.1.325). Genes: wecF (ACZ87_00429, A0A1E7Z1N6)
  beta-D-ManNAcA-(1->4)-alpha-D-GlcNAc-di-trans,octa-cis-undecaprenyl diphosphate + dTDP-4-acetamido-4,6-dideoxy-alpha-D-galactose = alpha-D-FucNAc4-(1->4)-beta-D-ManNAcA-(1->4)-D-GlcNAc-undecaprenyl diphosphate + dTDP + H(+) [RHEA:28759]
Member: dTDP-4-amino-4,6-dideoxy-D-galactose acyltransferase (EC 2.3.1.210). Genes: wecD (ACZ87_00426, A0A328TUI1)
  dTDP-4-amino-4,6-dideoxy-alpha-D-galactose + acetyl-CoA = dTDP-4-acetamido-4,6-dideoxy-alpha-D-galactose + CoA + H(+) [RHEA:34443]
Other members. Genes: wzzE (ACZ87_00423, A0A1E7Z1U9), wzyE (ACZ87_00430, A0A1E7Z249)
